Organism: Rattus norvegicus (translated from human by orthology)

Regulation collected from pathway and interaction resources:
1. Rock1 activates [this gene product] [HPRD, PhosphoPoint, SPIKE; PMID 14517206]
2. Signalling regulators without a cited paper, each activates [this gene product]: Diaph1, Diaph2 [Wang]
3. Signalling regulators without a cited paper, each acts on [this gene product]: Trim24 [PhosphoPoint]
4. A0A0G2JSI8 regulates transcription of [this gene product] [HTRIdb; PMID 20610535]
5. E2f4 regulates transcription of [this gene product] [HTRIdb; PMID 17531812]
6. Binding partners, no direction known: A0A8I5ZR21 [HPRD, SPIKE; PMID 16169070]; A6IK16 [HPRD, IntAct, Lit-BM-17, SPIKE; PMID 15383276, 32814053, 16713569]; A6IRA0 [HPRD, Lit-BM-17, SPIKE; PMID 16169070]; Actb [HINT, HPRD, SPIKE, Wang; PMID 33961781, 35271311, 10600384, 16189514]; Actg1 [HINT, HPRD, SPIKE, Wang; PMID 35271311, 16169070]; Cfap263 [HPRD, SPIKE; PMID 16169070, 17145710]; Ddx11 [HPRD, SPIKE; PMID 16169070]; Dlst [HPRD, SPIKE; PMID 16169070]; Eef1a1 [HPRD, SPIKE; PMID 16169070]; Eef1a1l1 [HPRD, SPIKE; PMID 16169070]; Eef1a1l2 [HPRD, SPIKE; PMID 16169070]; Evl [HINT, HPRD, SPIKE; PMID 10945997, 33961781, 16189514]; F7F9K9 [HPRD, SPIKE; PMID 16169070]; Flt3lg [HPRD, SPIKE; PMID 16169070]; Ik [HPRD, SPIKE; PMID 16169070]; Ivns1abp [HPRD, SPIKE; PMID 16169070]; [this gene product] [HINT, HPRD; PMID 10600384]; Plaur [HPRD, SPIKE; PMID 16169070]; Ptprs [HPRD, SPIKE; PMID 16169070]; Rap1gap [HPRD, SPIKE; PMID 16169070]; Rnf146 [HPRD, SPIKE; PMID 16169070]; Rps10 [HPRD, SPIKE; PMID 16169070]; Rps10l6 [HPRD, SPIKE; PMID 16169070]; Septin5 [HPRD, SPIKE; PMID 16169070]; Terf1 [HPRD, SPIKE; PMID 16169070]; Vasp [HINT, HPRD, Lit-BM-17, SPIKE; PMID 10882740, 33961781, 7737110, 16189514]

Target: Pfn2
Identifier: D3ZDU5